MapMan bin: Protein modification > phosphorylation > protein aspartate phosphatase superfamily > FCP phosphatase families > subcluster D phosphatase
Species: Magnolia biondii
Database: MapMan bin assignment (PLAZA 5.0)
Identifier: 18.4.26.1.2
Parent bin: Protein modification > phosphorylation > protein aspartate phosphatase superfamily > FCP phosphatase families

Genes assigned to this bin (1):
- MBI06_g16568_MAGBIO
